IMP biosynthesis via salvage pathway in Nocardia pseudobrasiliensis

Class: Purine metabolism. Proteins placed by automatic annotation (unreviewed entries).

Sub-pathway: IMP from hypoxanthine
Step 1 of 1: hypoxanthine phosphoribosyltransferase (EC 2.4.2.8). Genes: DFR76_105373 (A0A370I5Z2)
  IMP + diphosphate = hypoxanthine + 5-phospho-alpha-D-ribose 1-diphosphate [RHEA:17973]
  GMP + diphosphate = guanine + 5-phospho-alpha-D-ribose 1-diphosphate [RHEA:25424]
